TCA cycle in Turicimonas muris YL45

Genome GCF_016696765.1 (Betaproteobacteria); 10 of 16 orthologous groups present.

- LeuB, Isocitrate dehydrogenase (COG0473; EC 1.1.1.42): I5Q81_RS12620 (WP_066591880.1, 358 aa)
  D-threo-isocitrate + NADP(+) = 2-oxoglutarate + CO2 + NADPH
- SucA, 2-oxoglutarate dehydrogenase complex, dehydrogenase (E1) component (COG0567; EC 1.2.4.2): I5Q81_RS12120 (WP_201415708.1, 952 aa)
  N(6)-[(R)-lipoyl]-L-lysyl-[protein] + 2-oxoglutarate + H(+) = N(6)-[(R)-S(8)-succinyldihydrolipoyl]-L-lysyl-[protein] + CO2
- SucD, Succinyl-CoA synthetase, alpha subunit (COG0074; EC 6.2.1.5): I5Q81_RS08370 (WP_066595292.1, 297 aa)
  succinate + ATP + CoA = succinyl-CoA + ADP + phosphate
- SucC, Succinyl-CoA synthetase, beta subunit (COG0045; EC 6.2.1.5): I5Q81_RS08375 (WP_066595296.1, 388 aa)
  succinate + ATP + CoA = succinyl-CoA + ADP + phosphate
- SdhA, Succinate dehydrogenase, flavoprotein subunit (COG1053; EC 1.3.5.1): I5Q81_RS00290 (WP_066592229.1, 511 aa), I5Q81_RS00355 (WP_066592256.1, 661 aa), I5Q81_RS00835 (WP_236578492.1, 706 aa), I5Q81_RS00865 (WP_066592495.1, 496 aa), I5Q81_RS01065 (WP_066592589.1, 479 aa), I5Q81_RS01490 (WP_066592786.1, 476 aa), I5Q81_RS01580 (WP_066592824.1, 463 aa), I5Q81_RS02110 (WP_236578516.1, 503 aa), I5Q81_RS03290 (WP_084081502.1, 535 aa), I5Q81_RS03500 (WP_066593662.1, 503 aa), I5Q81_RS03695 (WP_066593765.1, 496 aa), I5Q81_RS04235 (WP_066593955.1, 526 aa), I5Q81_RS04260 (WP_066593970.1, 517 aa), I5Q81_RS04720 (WP_066594090.1, 588 aa), I5Q81_RS04880 (WP_066594142.1, 496 aa), I5Q81_RS04965 (WP_066594165.1, 470 aa), I5Q81_RS04970 (WP_066594166.1, 472 aa), I5Q81_RS05145 (WP_066594223.1, 493 aa), I5Q81_RS05210 (WP_066594251.1, 499 aa), I5Q81_RS05560 (WP_201415729.1, 507 aa), I5Q81_RS06125 (WP_066594553.1, 486 aa), I5Q81_RS06180 (WP_066594570.1, 506 aa), I5Q81_RS06340 (WP_066594620.1, 526 aa), I5Q81_RS06505 (WP_066594678.1, 506 aa), I5Q81_RS06760 (WP_066594758.1, 517 aa), I5Q81_RS06805 (WP_066594774.1, 177 aa), I5Q81_RS06890 (WP_066594792.1, 593 aa), I5Q81_RS07175 (WP_066594883.1, 487 aa), I5Q81_RS07400 (WP_066594958.1, 632 aa), I5Q81_RS07505 (WP_066594988.1, 488 aa), I5Q81_RS07510 (WP_066594993.1, 530 aa), I5Q81_RS08135 (WP_066595207.1, 454 aa), I5Q81_RS08445 (WP_066595319.1, 462 aa), I5Q81_RS08460 (WP_066595320.1, 494 aa), I5Q81_RS08700 (WP_066595398.1, 505 aa), I5Q81_RS08750 (WP_066595426.1, 503 aa), I5Q81_RS08990 (WP_084081583.1, 527 aa), I5Q81_RS09005 (WP_066595486.1, 591 aa), I5Q81_RS09015 (WP_066595487.1, 138 aa), I5Q81_RS10735 (WP_066591094.1, 565 aa), I5Q81_RS11135 (WP_084081412.1, 489 aa), I5Q81_RS11140 (WP_066591205.1, 497 aa), I5Q81_RS11325 (WP_084081417.1, 580 aa), I5Q81_RS11395 (WP_066591295.1, 431 aa), I5Q81_RS11465 (WP_066591323.1, 552 aa), I5Q81_RS11515 (WP_066591343.1, 489 aa), I5Q81_RS11520 (WP_066591344.1, 470 aa), I5Q81_RS11545 (WP_066591356.1, 481 aa), I5Q81_RS11550 (WP_066591358.1, 495 aa), I5Q81_RS11570 (WP_066591367.1, 490 aa), I5Q81_RS11580 (WP_066591369.1, 121 aa), I5Q81_RS12115 (WP_066591593.1, 469 aa), I5Q81_RS12225 (WP_236578470.1, 357 aa), I5Q81_RS12230 (WP_143597751.1, 177 aa), I5Q81_RS12250 (WP_066591667.1, 493 aa), I5Q81_RS12685 (WP_066591909.1, 600 aa)
  a quinone + succinate = fumarate + a quinol
- SdhB/FrdB, Succinate dehydrogenase, Fe-S protein subunit (COG0479; EC 1.3.5.1): I5Q81_RS00360 (WP_066592258.1, 283 aa)
  a quinone + succinate = fumarate + a quinol
- TtdA, Fumarate hydratase class I, N-terminal domain (COG1951; EC 4.2.1.2): I5Q81_RS01560 (WP_066592822.1, 543 aa)
  (S)-malate = fumarate + H2O
- FumA, Fumarate hydratase class I, C-terminal domain (COG1838; EC 4.2.1.2): I5Q81_RS01560 (WP_066592822.1, 543 aa)
  (S)-malate = fumarate + H2O
- FumC, Fumarase hydratase, class II (COG0114; EC 4.2.1.2): I5Q81_RS07765 (WP_066595080.1, 470 aa), I5Q81_RS10760 (WP_066591100.1, 474 aa)
  (S)-malate = fumarate + H2O
- Mdh, Malate dehydrogenase (COG0039; EC 1.1.1.37): I5Q81_RS06970 (WP_066594821.1, 308 aa), I5Q81_RS12085 (WP_066595652.1, 329 aa)
  (S)-malate + NAD(+) = oxaloacetate + NADH + H(+)
Not found in this genome: GltA (COG0372), AcnA (COG1048), AcnB (COG1049), Icd (COG0538), IcdM (COG2838), AllD (COG2055)
